Gut microbiome atlas model msp_0793: Glyoxylate and dicarboxylate metabolism
Organism: unclassified Clostridiales Family XIII. Incertae Sedis (metagenomic species pangenome msp_0793)
10 reactions.
The model file names no subsystems; reactions are grouped by the subsystem or pathway that their identifiers have in BiGG, VMH, KEGG or MetaCyc, so a group may be only a fragment of its pathway.

reaction | equation | compartment | EC | gene rule | PMID
4-Hydroxy-2-oxoglutarate glyoxylate-lyase | 4-Hydroxy-2-oxoglutarate → Pyruvate + Glyoxalate | cytosol | 4.1.3.16, 4.1.1.3, 4.1.2.14 | - | -
Glycolate:NAD+ oxidoreductase | NADH + Glyoxalate + H+ → NAD + Glycolate | cytosol | 1.1.1.26, 1.1.1.29 | - | -
(S)-2-Hydroxy-acid:oxygen 2-oxidoreductase | O2 + Glycolate → H2O2 + Glyoxalate | cytosol | 1.1.3.15 | - | -
Formate:NAD+ oxidoreductase | NAD + Formate → NADH + CO2 | cytosol | 1.2.1.2 | - | -
glycine synthase | NAD + Glycine + Tetrahydrofolate ⇌ NADH + CO2 + NH3 + 5-10-Methylenetetrahydrofolate | cytosol | 2.1.2.10 | - | -
2-Phosphoglycolate phosphohydrolase | H2O + 2-Phosphoglycolate → Phosphate + H+ + Glycolate | cytosol | 3.1.3.18 | - | -
Glycol:NAD+ oxidoreductase | NAD + 1,2-Ethanediol ⇌ NADH + H+ + Glycolaldehyde | cytosol | 1.1.1.77 | - | -
glycolaldehyde:NAD+ oxidoreductase | H2O + NAD + Glycolaldehyde → NADH + 2 H+ + Glycolate | cytosol | 1.2.1.21 | - | -
(3R)-3-Hydroxybutanoyl-CoA hydro-lyase | (R)-3-Hydroxybutanoyl-CoA ⇌ H2O + Crotonyl-CoA | cytosol | 4.2.1.55 | - | -
L-Glutamate:ferredoxin oxidoreductase (transaminating) | 2-Oxoglutarate + L-Glutamine + 2 H+ + 2 Reducedferredoxin → 2 L-Glutamate + 2 Oxidizedferredoxin | cytosol | 1.4.7.1 | - | -